A KEGG organism pathway
Organism: Cognaticolwellia beringensis (Prokaryotes > Bacteria > other Gammaproteobacteria > Cognaticolwellia)
The steps and any description are KEGG's general ones. This genome's genes are matched to them by orthology.

Reactions:
* Succinate + Quinone => Fumarate + Hydroquinone. Quinone + Succinate <=> Hydroquinone + Fumarate (R02164, EC 1.3.5.1). Catalysed by succinate dehydrogenase flavoprotein subunit: B5D82_16620; succinate dehydrogenase iron-sulfur subunit: sdhB (B5D82_16625); succinate dehydrogenase cytochrome b subunit: sdhC (B5D82_16610); succinate dehydrogenase membrane anchor subunit: sdhD (B5D82_16615).
* Ubiquinone + NADH + H+ => Ubiquinol + NAD+. Ubiquinone + NADH + H+ + 4 H+ <=> Ubiquinol + NAD+ + 4 H+ (R11945, EC 7.1.1.2). Catalysed by NADH-quinone oxidoreductase subunit A: B5D82_02330; NADH-quinone oxidoreductase subunit B: B5D82_02335; NADH-quinone oxidoreductase subunit E: B5D82_02345; NADH-quinone oxidoreductase subunit F: B5D82_02350; NADH-quinone oxidoreductase subunit G: B5D82_02355; NADH-quinone oxidoreductase subunit H: B5D82_02360; NADH-quinone oxidoreductase subunit I: B5D82_02365; NADH-quinone oxidoreductase subunit J: B5D82_02370; NADH-quinone oxidoreductase subunit K: B5D82_02375; NADH-quinone oxidoreductase subunit L: B5D82_02380; NADH-quinone oxidoreductase subunit C/D: B5D82_02340.

Other genes on the map:
* B5D82_18980: NAD(P)/FAD-dependent oxidoreductase [K03885; EC 1.6.5.9]
* petA (B5D82_06500): ubiquinol-cytochrome c reductase iron-sulfur subunit [K00411; EC 7.1.1.8]
* B5D82_06495: cytochrome b [K00412]
* B5D82_06490: cytochrome c1 [K00413]
* B5D82_07570: protoheme IX farnesyltransferase [K02257; EC 2.5.1.141]
* B5D82_07595: cytochrome c oxidase subunit 3 [K02276; EC 7.1.1.9]
* ctaD (B5D82_07605): cytochrome c oxidase subunit I [K02274; EC 7.1.1.9]
* coxB (B5D82_07610): cytochrome c oxidase subunit II [K02275; EC 7.1.1.9]
* B5D82_07600: cytochrome c oxidase assembly protein [K02258]
* B5D82_07575: cytochrome B [K02259; EC 1.17.99.9]
* ccoN (B5D82_05045): cytochrome-c oxidase, cbb3-type subunit I [K00404; EC 7.1.1.9]
* ccoO (B5D82_05040): cytochrome-c oxidase, cbb3-type subunit II [K00405]
* B5D82_05035: cbb3-type cytochrome c oxidase subunit 3 [K00407]
* ccoP (B5D82_05030): cytochrome-c oxidase, cbb3-type subunit III [K00406]
* B5D82_10755: cytochrome ubiquinol oxidase subunit I [K00425; EC 7.1.1.7]
* B5D82_10750: cytochrome BD ubiquinol oxidase subunit II [K00426; EC 7.1.1.7]
* atpA (B5D82_08210): F0F1 ATP synthase subunit alpha [K02111; EC 7.1.2.2, 7.2.2.1]
* atpD (B5D82_08220): F0F1 ATP synthase subunit beta [K02112; EC 7.1.2.2, 7.2.2.1]
* B5D82_08215: F0F1 ATP synthase subunit gamma [K02115]
* B5D82_08205: F0F1 ATP synthase subunit delta [K02113]
* atpC (B5D82_08225): F0F1 ATP synthase subunit epsilon [K02114]
* B5D82_08190: F0F1 ATP synthase subunit A [K02108]
* B5D82_08200: F0F1 ATP synthase subunit B [K02109]
* B5D82_08195: F0F1 ATP synthase subunit C [K02110]
* B5D82_10745: manganese-dependent inorganic pyrophosphatase [K15986; EC 3.6.1.1]

The pathway described above: Oxidative phosphorylation - Cognaticolwellia beringensis
KEGG pathway cber00190
Class: Metabolism > Energy metabolism

Modules complete in this genome:
* Cytochrome c oxidase, cbb3-type (M00156)
* Succinate dehydrogenase, prokaryotes (M00149)
* Cytochrome bc1 complex respiratory unit (M00151)
* Cytochrome c oxidase, prokaryotes (M00155)
* F-type ATPase, prokaryotes and chloroplasts (M00157)
